# tnfsf14
Organism: Xenopus tropicalis

Receptors in cell-cell communication lists:
1. ltbr: listed by ConnectomeDB2025; inferred from the human pair; PMID 10799510
2. tnfrsf14: listed by ConnectomeDB2025; inferred from the human pair; PMID 10894944, 11390428, 27982078, 9462508